Cellular respiration > oxidative phosphorylation > NADH dehydrogenase complex > non-core modules > beta subcomplex > component NDUFB7
Brassica rapa, MapMan bin assignment (PLAZA 5.0)

Identifier: 2.4.1.4.2.5
Parent bin: Cellular respiration > oxidative phosphorylation > NADH dehydrogenase complex > non-core modules > beta subcomplex

Genes assigned to this bin (2):
- BraA06t27263Z
- BraA09t37975Z
